Glycine biosynthesis in Actinacidiphila alni

Class: Amino-acid biosynthesis. Proteins placed by automatic annotation (unreviewed entries).

Sub-pathway: glycine from L-serine
Step 1 of 1: glycine hydroxymethyltransferase (EC 2.1.2.1). Genes: glyA (SAMN05216251_101527, A0A1I1XT91), glyA (SAMN05216251_11249, A0A1I2HYQ6), glyA (SAMN05216251_11887, A0A1I2JPN3)
  (6R)-5,10-methylene-5,6,7,8-tetrahydrofolate + glycine + H2O = (6S)-5,6,7,8-tetrahydrofolate + L-serine [RHEA:15481]
